Glycine and Serine Metabolism in Corynebacterium oculi NML 130210
Subsystem of EMBL GEMs Corynebacterium oculi NML 130210, a genome-scale metabolic model of Corynebacterium oculi NML 130210. It holds 9 reactions and 9 genes.
The model file names no subsystems; reactions are grouped by the subsystem or pathway that their identifiers have in BiGG, VMH, KEGG or MetaCyc, so a group may be only a fragment of its pathway.

reaction | equation | compartment | EC | gene rule | PMID
DSERDHr: D-serine dehydrogenase | NADP+ + D-Serine <-> 2-Aminomalonate semialdehyde + H+ + NADPH | cytosol | - | WP_055122499.1 | -
LSERDHr: L-serine dehydrogenase | NADP+ + L-Serine <-> 2-Aminomalonate semialdehyde + H+ + NADPH | cytosol | 1.1.1.276 | WP_055122499.1 | -
GLYCK2: Glycerate kinase | ATP + (R)-Glycerate -> D-Glycerate 2-phosphate + ADP + H+ | cytosol | 2.7.1.31 | WP_055121635.1 | -
PGCD: Phosphoglycerate dehydrogenase | 3-Phospho-D-glycerate + NAD+ -> 3-Phosphohydroxypyruvate + H+ + NADH | cytosol | 1.1.1.95 | WP_055122980.1 | -
PSERT: Phosphoserine transaminase | 3-Phosphohydroxypyruvate + L-Glutamate -> 2-Oxoglutarate + O-Phospho-L-serine | cytosol | 2.6.1.52 | WP_055122693.1 | -
PSP_L: Phosphoserine phosphatase (L-serine) | H2O + O-Phospho-L-serine -> Phosphate + L-Serine | cytosol | 3.1.3.3 | WP_055121304.1 or WP_055121877.1 or WP_055122351.1 | -
GHMT2r: Glycine hydroxymethyltransferase, reversible | L-Serine + 5,6,7,8-Tetrahydrofolate <-> Glycine + H2O + 5,10-Methylenetetrahydrofolate | cytosol | 2.1.2.1 | WP_055122826.1 | -
SERD_L: L-serine deaminase | L-Serine -> Ammonium + Pyruvate | cytosol | 4.3.1.19 | WP_055121804.1 | -
SERD_D: D-serine deaminase | D-Serine -> Ammonium + Pyruvate | cytosol | 4.3.1.18 | WP_055121804.1 | -

Genes: WP_055122499.1, WP_055122826.1, WP_055121635.1, WP_055122980.1, WP_055122693.1, WP_055121304.1, WP_055121877.1, WP_055122351.1, WP_055121804.1